Lysine biosynthesis in Prevotella brunnea
Subsystem of 2508867.3 (emmamglass/ProbioticsAndWomensHealth), a genome-scale metabolic model of Prevotella brunnea. It holds 9 reactions and 10 genes.
The model file names no subsystems; reactions are grouped by the subsystem or pathway that their identifiers have in BiGG, VMH, KEGG or MetaCyc, so a group may be only a fragment of its pathway.
Identifiers like pdn:HMPREF9137_1758 are KEGG genes, often of other species, which seem to stand in for this genome's matching genes.

- Saccharopine + H2O + NAD ⇌ L-Lysine + NADH + 2-Oxoglutarate + H+ in the cytosol. N6-(L-1,3-Dicarboxypropyl)-L-Lysine:Nad+ Oxidoreductase (L-Lysine-Forming) (EC 1.5.1.7), encoded by pdn:HMPREF9137_1758.
- L-2-Aminoadipate + 2-Oxoglutarate ⇌ 2-Oxoadipate + L-Glutamate in the cytosol. 2-Aminoadipic Aminotransferase (EC 2.6.1.39), encoded by aar:Acear_1500.
- meso-2,6-Diaminopimelate + H2O + NADP ⇌ L-2-Amino-6-oxopimelate + NADPH + NH3 + H+ in the cytosol. meso-2,6-diaminoheptanedioate:NADP+ oxidoreductase (deaminating) (EC 1.4.1.16), encoded by pit:PIN17_A1039.
- tetrahydrodipicolinate + H2O + Acetyl-CoA ⇌ L-2-Acetamido-6-oxopimelate + CoA in the cytosol. Acetyl-CoA:L-2,3,4,5-tetrahydrodipicolinate N2-acetyltransferase (EC 2.3.1.89), encoded by wei:EQG49_11605.
- N-Succinyl-L-2,6-diaminopimelate + H2O ⇌ LL-2,6-Diaminopimelate + Succinate in the cytosol. N-Succinyl-LL-2,6-diaminoheptanedioate amidohydrolase (EC 3.5.1.18), encoded by siu:SII_1439.
- NAD + tetrahydrodipicolinate ⇌ Dihydrodipicolinate + NADH + H+ in the cytosol. (S)-2,3,4,5-tetrahydropyridine-2,6-dicarboxylate:NAD(P)+ oxidoreductase (EC 1.3.1.26), encoded by pmz:HMPREF0659_A5067.
- NADP + tetrahydrodipicolinate ⇌ NADPH + H+ + Dihydrodipicolinate in the cytosol. (S)-2,3,4,5-tetrahydropyridine-2,6-dicarboxylate:NAD(P)+ oxidoreductase (EC 1.3.1.26), encoded by pmz:HMPREF0659_A5067.
- ATP + meso-2,6-Diaminopimelate + UDP-N-acetylmuramoyl-L-alanyl-D-glutamate → UDP-N-acetylmuramoyl-L-alanyl-D-gamma-glutamyl-meso-2-6-diaminopimelate + ADP + Phosphate + H+ in the cytosol. Udp-N-Acetylmuramoyl-L-Alanyl-D-Glutamate:(L)-Meso-2,6-Diaminoheptanedioate Gamma-Ligase (Adp-Forming) (EC 6.3.2.13), encoded by pit:PIN17_A0319.
- Ala-Ala + UDP-N-acetylmuramoyl-L-alanyl-D-gamma-glutamyl-meso-2-6-diaminopimelate + ATP ⇌ UDP-N-acetylmuramoyl-L-alanyl-D-glutamyl-6-carboxy-L-lysyl-D-alanyl- D-alanine + ADP + Phosphate + H+ in the cytosol. UDP-N-acetylmuramoyl-L-alanyl-D-glutamyl-meso-2,6-diaminopimeloyl-D-alanyl-D-alanine synthetase (EC 6.3.2.10, 6.3.2.15), encoded by pit:PIN17_A0460 or hmo:HM1_1592 or thu:AC731_011185.

Genes: pdn:HMPREF9137_1758, pit:PIN17_A0460, hmo:HM1_1592, thu:AC731_011185, pit:PIN17_A1039, wei:EQG49_11605, siu:SII_1439, aar:Acear_1500, pmz:HMPREF0659_A5067, pit:PIN17_A0319